MapMan bin: Cell cycle organisation > germline development > embryogenesis > regulatory factor (GEX3)
Species: Solanum tuberosum
Database: MapMan bin assignment (PLAZA 5.0)
Identifier: 13.7.4.2
Parent bin: Cell cycle organisation > germline development > embryogenesis

Genes assigned to this bin (1):
- PGSC0003DMG400018767
